Pyridoxal 5'-phosphate salvage in Brachybacterium aquaticum

Class: Cofactor metabolism. Proteins placed by automatic annotation (unreviewed entries).

Sub-pathway: pyridoxal 5'-phosphate from pyridoxine 5'-phosphate
Step 1 of 1: pyridoxal 5'-phosphate synthase (EC 1.4.3.5). Genes: pdxH (HNR70_002957, A0A841AJC8)
  pyridoxine 5'-phosphate + O2 = pyridoxal 5'-phosphate + H2O2 [RHEA:15149]
  pyridoxamine 5'-phosphate + O2 + H2O = pyridoxal 5'-phosphate + H2O2 + NH4(+) [RHEA:15817]
